# RNA processing > organelle machinery > pre-mRNA splicing > plastidial RNA splicing

Organism: Vaccinium macrocarpon
Source: MapMan bin assignment (PLAZA 5.0)

RNA processing > organelle machinery > pre-mRNA splicing > plastidial RNA splicing > group-II intron splicing (11):
- vmacro01647
- vmacro04630
- vmacro05387
- vmacro05388
- vmacro05539
- vmacro13173
- vmacro16298
- vmacro16300
- vmacro16452
- vmacro19244
- vmacro22700

RNA processing > organelle machinery > pre-mRNA splicing > plastidial RNA splicing > splicing factor (CFM2) (1):
- vmacro05789

RNA processing > organelle machinery > pre-mRNA splicing > plastidial RNA splicing > splicing factor (CFM3) (1):
- vmacro08409

RNA processing > organelle machinery > pre-mRNA splicing > plastidial RNA splicing > splicing factor (OTP51) (1):
vmacro02172

RNA processing > organelle machinery > pre-mRNA splicing > plastidial RNA splicing > splicing factor (HPE1) (1):
vmacro16278

Identifier: 16.11.4.1
Parent bin: RNA processing > organelle machinery > pre-mRNA splicing
Child terms with annotated genes: RNA processing > organelle machinery > pre-mRNA splicing > plastidial RNA splicing > group-II intron splicing (11); RNA processing > organelle machinery > pre-mRNA splicing > plastidial RNA splicing > splicing factor (CFM2) (1); RNA processing > organelle machinery > pre-mRNA splicing > plastidial RNA splicing > splicing factor (CFM3) (1); RNA processing > organelle machinery > pre-mRNA splicing > plastidial RNA splicing > splicing factor (OTP51) (1); RNA processing > organelle machinery > pre-mRNA splicing > plastidial RNA splicing > splicing factor (HPE1) (1)
